Coenzyme A biosynthesis in Thermaerobacter subterraneus DSM 13965

Class: Cofactor biosynthesis. Proteins placed by automatic annotation (unreviewed entries).

Sub-pathway: CoA from (R)-pantothenate
Step 1 of 5: pantothenate kinase (EC 2.7.1.33). Genes: coaX (ThesuDRAFT_00364, K6Q457)
  (R)-pantothenate + ATP = (R)-4'-phosphopantothenate + ADP + H(+) [RHEA:16373]
Step 3 of 5: phosphopantothenoylcysteine decarboxylase (EC 4.1.1.36); phosphopantothenate--cysteine ligase (CTP) (EC 6.3.2.5). Genes: coaBC (ThesuDRAFT_00338, K6QBJ9)
  N-[(R)-4-phosphopantothenoyl]-L-cysteine + H(+) = (R)-4'-phosphopantetheine + CO2 [RHEA:16793]
  (R)-4'-phosphopantothenate + L-cysteine + CTP = N-[(R)-4-phosphopantothenoyl]-L-cysteine + CMP + diphosphate + H(+) [RHEA:19397]
Step 4 of 5: pantetheine-phosphate adenylyltransferase (EC 2.7.7.3). Genes: coaD (ThesuDRAFT_00316, K6PYV0)
  (R)-4'-phosphopantetheine + ATP + H(+) = 3'-dephospho-CoA + diphosphate [RHEA:19801]
Step 5 of 5: dephospho-CoA kinase (EC 2.7.1.24). Genes: coaE (ThesuDRAFT_02132, K6PND1)
  3'-dephospho-CoA + ATP = ADP + CoA + H(+) [RHEA:18245]
